XMP biosynthesis via de novo pathway in Cyclonatronum proteinivorum

Class: Purine metabolism. Proteins placed by automatic annotation (unreviewed entries).

Sub-pathway: XMP from IMP
Step 1 of 1: IMP dehydrogenase (EC 1.1.1.205). Genes: guaB (CYPRO_1197, A0A345UJ09)
  IMP + NAD(+) + H2O = XMP + NADH + H(+) [RHEA:11708]
